Enzyme classification > EC_6 ligases > EC_6.1 ligase forming carbon-oxygen bond
Brachypodium distachyon, MapMan bin assignment (PLAZA 5.0)

Identifier: 50.6.1
Parent bin: Enzyme classification > EC_6 ligases

Genes assigned to this bin (1):
- Bradi3g30346
